Dimethylallyl diphosphate biosynthesis in Fusarium mundagurra

Class: Isoprenoid biosynthesis. Proteins placed by automatic annotation (unreviewed entries).

Sub-pathway: dimethylallyl diphosphate from isopentenyl diphosphate
Step 1 of 1: isopentenyl-diphosphate Delta-isomerase (EC 5.3.3.2). Genes: FMUND_2467 (A0A8H6DMF5)
  isopentenyl diphosphate = dimethylallyl diphosphate [RHEA:23284]
